Secondary Metabolites: Cysteine Biosynthesis from Serine (SMP0645304)

Organism: Fusobacterium gonidiaformans 3-1-5R
Category: Metabolite Pathway / Metabolic
Propagated by homology from SMP0000993

Description:
The pathway starts with a 3-phosphoglyceric acid interacting with an NAD driven D-3-phosphoglycerate dehydrogenase / α-ketoglutarate reductase resulting in an NADH, a hydrogen ion and a phosphohydroxypyruvic acid. This compound then interacts with an L-glutamic acid through a 3-phosphoserine aminotransferase / phosphohydroxythreonine aminotransferase resulting in a oxoglutaric acid and a DL-D-phosphoserine. The latter compound then interacts with a water molecule through a phosphoserine phosphatase resulting in a phosphate and an L-serine. The L-serine interacts with an acetyl-coa through a serine acetyltransferase resulting in a release of a Coenzyme A and a O-Acetylserine. The O-acetylserine then interacts with a hydrogen sulfide through a O-acetylserine sulfhydrylase A resulting in an acetic acid, a hydrogen ion and an L-cysteine

Proteins:
D-lactate dehydrogenase; CDP-diacylglycerol--serine O-phosphatidyltransferase

Genes in the diagram:
ilvA

Compounds and other labels in the diagram:
2-Aminomalonate semialdehyde; 3-Phosphoglyceric acid; Acetic acid; Acetyl-CoA; Coenzyme A; DL-O-Phosphoserine; Hydrogen Ion; Hydrogen sulfide; L-Cysteine; L-Glutamic acid; L-Serine; NAD; NADH; NADP; NADPH; O-Acetylserine; Oxoglutaric acid; Phosphate; Phosphohydroxypyruvic acid; Water